Regulon: Traes_3AS_E01675F4E targets
Species: Triticum aestivum
Database: PlantRegMap

Genes with the motif in their promoter (1166):
Traes_2DL_E459548B51 EPlTAEG00000007726 Traes_7AL_92CD967FB EPlTAEG00000001549 Traes_6BS_9A15770F9 Traes_7AS_F5F9BE729 TRAES3BF086500110CFD_g Traes_2DS_93608B31A EPlTAEG00000003977 EPlTAEG00000005867 Traes_4BL_62FC15C35 Traes_6DL_2375FD8A7 Traes_1AL_B05A0D9BD Traes_4BS_A27ECCD44 Traes_6DL_D2A372453 Traes_2AL_D507871C4 Traes_2AS_BEC9B768B Traes_5BL_4BFE76791 Traes_1AL_3F3F42876 Traes_6DL_E775DA1A0 Traes_4AS_34DFBA49B TRAES3BF034800010CFD_TG Traes_7DS_9AC0184B3 Traes_5AL_B7D6EC6B4 Traes_3DS_EAB6D040E
Traes_2BS_B7DEF4B56 TRAES3BF032500030CFD_g Traes_4AL_CF0AB0643 Traes_2DL_6047E6000 EPlTAEG00000006386 TRAES3BF045000010CFD_g Traes_6AS_A2889A2E4 Traes_3DS_3E9D807FB Traes_6BS_5DAF1092C Traes_3AL_FC43CDE36 Traes_3DS_B25CBECBA Traes_6DS_E0E61231E Traes_2BS_463B3E79E Traes_4BL_A7A3F8512 Traes_7DL_3156A72A7 Traes_3B_75AB404E4 Traes_2AS_915BF7045 Traes_7DS_A62A567C4 Traes_4BS_A570DA5F2 EPlTAEG00000008810 Traes_5BL_80B490E25 Traes_2AS_5BE64EB9E Traes_5DS_159EC3E1E Traes_6AS_E389F9553 Traes_7DL_1B3021329
Traes_2AS_43B4234B7 Traes_1BS_B00164D10 Traes_2AL_A86DEEC45 Traes_1AL_6F1332D75 Traes_4DS_B905327D2 Traes_2DL_1A625DA32 Traes_6AL_852EA2EE1 Traes_2DS_8B05C91B3 TRAES3BF090100160CFD_g Traes_2BL_9EA1D4DEE Traes_4AL_A3F617305 Traes_6AL_C44818558 Traes_4AL_D59182AEA Traes_2AL_F1D899FDB Traes_5AS_3B7626E5C Traes_7BL_101F07F82 Traes_2DL_2BC876AA9 Traes_4AL_7EFEEF7C9 Traes_4AL_F6C6EB835 Traes_3AS_1E655D19E EPlTAEG00000004057 TRAES3BF044100020CFD_g Traes_7DL_BBB690AC1 Traes_6AL_4076C5523 Traes_1DL_97AF29A8C
Traes_1AS_24B359757 Traes_7DS_BDB913A64 Traes_4DL_596279576 Traes_6BS_548A7D43C Traes_5DL_44DB74DDD Traes_5DL_7CEACE508 EPlTAEG00000007520 Traes_3AL_B77C65A22 Traes_2AL_676E7830D EPlTAEG00000005236 EPlTAEG00000001358 Traes_1DL_7000BF5AB Traes_1BL_A0C3596C6 TRAES3BF111600260CFD_g Traes_4DS_DE0D4FCF6 Traes_1BS_4F863C0A0 Traes_7DS_4BEB33A9B EPlTAEG00000007924 TRAES3BF060400150CFD_g Traes_4AL_34E673FD5 Traes_2BL_01BC0D03A Traes_5BL_85CC880D8 Traes_5BL_5F094392E EPlTAEG00000002568 Traes_3AL_AB7372032
Traes_5DS_6E39E56A6 Traes_6BL_D49749AD8 Traes_2DL_CAF861E41 Traes_5BL_DA4CA26BA Traes_1BL_98A1E91C3 Traes_3AL_AE8A018ED Traes_2BS_62D9236F4 EPlTAEG00000000026 Traes_1BL_8B2154D65 Traes_1DL_1647B3DB7 Traes_2BS_3CBB91D7A Traes_4DL_623532BDA Traes_2BL_BEEFE1910 Traes_7DS_C8131D571 Traes_6BL_9C67540FE1 TRAES3BF111100010CFD_TG Traes_5DL_66E0785B3 Traes_6AS_056495771 Traes_5BS_A3584885A1 Traes_2BS_15EE4B1F9 Traes_6DL_8220431F0 Traes_4BL_5155E6881 EPlTAEG00000007133 Traes_5DL_02D649D6E EPlTAEG00000007934
Traes_3AL_14F4067BA Traes_2AL_D85E24BF1 Traes_5DL_A528A05A3 Traes_7BL_ED1FFFC7A Traes_7BL_9B9B24C48 Traes_5BS_7730B2AEA Traes_6AS_27F061A1C Traes_6AS_63F1CBBE1 Traes_5DL_A77E759AF Traes_1DL_573E448D6 Traes_1DS_05B16509E Traes_2BL_F14413C65 EPlTAEG00000003165 Traes_2DS_007FF6DFB Traes_7BL_ED87A0903 Traes_7DS_20F65004A Traes_1BL_2E1092B6A EPlTAEG00000009692 Traes_5AL_CBEC2B9AD Traes_6AL_89BBAB9FF Traes_2AL_4978159B3 Traes_4BL_D3805BCFD Traes_2AL_16DE277EA Traes_4BL_B22D6C50B Traes_6DS_58BCE7877
Traes_6DS_8D82C81DB Traes_1AL_189671A74 Traes_6BS_35541A9C1 Traes_5BL_7FAA89DF3 Traes_2AS_C4507FF58 Traes_3DS_2C40CF06E Traes_2DS_62D9EA319 EPlTAEG00000003267 Traes_7DL_5A19FE233 Traes_5DL_16B24B57C Traes_2AS_35F9CBE17 Traes_4AS_E2173AB1D Traes_4DL_134D8F5E9 Traes_2DS_74C49000B Traes_6BL_E6A8AF073 Traes_4AS_3D18CD1F2 Traes_4BL_3789B0D1F Traes_4AL_158B970F4 Traes_4AS_C35976BC0 Traes_6BS_7488C8CD0 Traes_4AL_56CBD7646 EPlTAEG00000000571 Traes_4AL_9DAC6ABE4 Traes_5DL_2718D6B25 Traes_4DS_069F2900B
Traes_4AS_F238AFB04 Traes_1BL_A8555A727 EPlTAEG00000009185 Traes_5DS_314B86DEF Traes_3AS_6706B4CCE Traes_1BL_83928A696 Traes_5DL_D62DD4357 Traes_3AL_D0D664153 Traes_7BS_EC4604E92 Traes_5DL_9101D5AEC Traes_2DL_A4B16F05D EPlTAEG00000009356 Traes_5DS_1EF547639 Traes_6AL_D85750CB6 Traes_2DL_60E7852F7 Traes_2AL_D61BF05B5 Traes_3AS_6F27CBC5A Traes_1BS_190C56A4E Traes_6DL_D365660F9 Traes_2AL_5950D9F22 Traes_7AS_E34187924 Traes_4AS_126324B06 EPlTAEG00000001502 EPlTAEG00000002375 Traes_1BS_9248013A7
Traes_4DL_BE329ABD3 Traes_5BL_7DC42A323 Traes_2AL_FBFF53A11 Traes_2DL_25B45E16D Traes_5AL_6D571BC22 Traes_2AS_14F4067BA Traes_2BL_2FF046824 Traes_7DS_ACC919FD7 EPlTAEG00000002467 Traes_6DL_14F4067BA Traes_1DL_4C7DD8BC9 Traes_5AL_29801AEA4 EPlTAEG00000006184 Traes_3AS_538630B00 Traes_1DL_5F8DC9726 Traes_5DL_FA0792CBA TRAES3BF089700010CFD_g Traes_7AS_55FA7A91F Traes_5DL_383D5A71F EPlTAEG00000004873 Traes_1BS_F2B009FD8 Traes_7DL_D90213058 TRAES3BF113300110CFD_TG Traes_5BL_6C613A3D9 Traes_2BL_A07D9713D
TRAES3BF087500020CFD_g Traes_4BS_18DFBECEE EPlTAEG00000009577 Traes_6BS_FD3CC66CC Traes_7DL_DBC637F81 Traes_5BL_32050EC2C1 EPlTAEG00000002680 Traes_5DL_6EA9B0076 Traes_7DL_7857A455A Traes_6AL_9FF64B7F1 TRAES3BF036000170CFD_g Traes_1AL_83BA1859F Traes_2BL_BFCED1004 Traes_2DS_D0816D90C EPlTAEG00000010117 Traes_4DL_DFF375AA3 Traes_2DS_D3601814B Traes_6DL_3E7AA2990 Traes_7DL_8370437C5 TRAES3BF062200030CFD_g Traes_1BL_41DE875DC EPlTAEG00000002267 Traes_3AL_DA4410E9F Traes_4DS_CDC8E6A04 TRAES3BF021800090CFD_g
Traes_6AL_A49A6DF9A Traes_4DS_B2986952C EPlTAEG00000002471 Traes_5DS_4C0377EDE Traes_1AL_F76FBB3E0 Traes_1AS_737669F3E Traes_2DL_213D50BC5 Traes_7DL_1916B1C53 Traes_5DL_A986ED9BC EPlTAEG00000008025 Traes_2DS_1177C4EFF Traes_6DS_1A1B9F4BE Traes_7DS_91919D1CC Traes_5BL_5CB08E0E5 EPlTAEG00000001777 Traes_5DL_E83F92234 Traes_1BL_E3FC48D3D1 Traes_6BS_F44D1A710 Traes_6DL_64EDA85A0 Traes_1BL_C92553492 TRAES3BF060200080CFD_g Traes_5AL_DEC0287E4 Traes_2BL_BF58D5373 Traes_7DS_422D3EEF6 Traes_3AL_A8D34FCCC
Traes_6BS_966E77D9A Traes_2AL_F7BC8590F Traes_5AL_520223D2A Traes_4AL_BF80EE0D9 Traes_1BL_A0A187E85 Traes_3DL_56F2AB43D TRAES3BF005100010CFD_g Traes_3DL_1071AAF17 Traes_6BS_FFDF7F9E8 Traes_3DS_10A2AC1A7 Traes_1DS_B54C96ECC Traes_4AS_DC7D18A75 Traes_4AS_56D70CD23 Traes_5AS_094BE177E EPlTAEG00000002072 Traes_2DL_AB324879E Traes_6DS_1FB3B7CE3 Traes_1AL_A8C0DED59 TRAES3BF070700050CFD_g Traes_2AS_9A4BE5937 Traes_5DL_623BC67B7 Traes_4AS_E0CF070BC EPlTAEG00000007817 Traes_4AL_D9FFAAA1A Traes_1AL_B3C5E0C2E
Traes_7AS_B01AB4E80 TRAES3BF039400050CFD_g Traes_7AL_0723F58D8 Traes_5BS_C99F88651 Traes_2BL_F21F2283D EPlTAEG00000000643 Traes_1DS_9FDF09132 Traes_5DL_E274F1733 TRAES3BF007500050CFD_g Traes_1DL_F1E39AA6C Traes_7DS_77FC13D7B1 Traes_7DS_AFF27C4CF Traes_5DL_D1308CFAD Traes_5BS_30EC15D1F Traes_6DL_F552268FD TRAES3BF100100070CFD_g Traes_7DS_433704E8E1 TRAES3BF271100020CFD_g Traes_5BL_05FF2D861 EPlTAEG00000007775 Traes_2BL_21DCC181E EPlTAEG00000001844 EPlTAEG00000001748 Traes_1AL_1F4AA5978 Traes_2AS_C2E62F932
Traes_6DS_B2B1F9FBC Traes_1BL_710AB9F90 Traes_2DL_DD0D850BD Traes_2AS_49A317921 Traes_6BL_A05F005A6 Traes_1AS_09B08479A Traes_7BL_F590C0638 Traes_7BL_9541992B5 Traes_5DL_4412CB9C0 Traes_2DS_3E7B9F69E Traes_3DL_0D923EB11 Traes_1BL_A7523182D EPlTAEG00000000286 Traes_2DL_99DF2FB2F Traes_2AL_40505963B Traes_2DL_3961BD2ED Traes_2AL_FDE94D811 Traes_7AL_78F17D2EA Traes_5BL_ED46C7EEC Traes_5AL_50D72F0A4 Traes_3DL_90537E8CA Traes_6DS_4BC72ACEF Traes_2AL_247F64940 Traes_6BL_BF811BFE6 Traes_6AL_8C7AD9FA0
Traes_6AS_7C8B7602E Traes_4DS_239349865 Traes_1DL_4BE949DB7 Traes_1AL_03C9355AC Traes_6AS_8484A6E38 Traes_2BL_35ABEA54B Traes_4DL_B1B379CB5 Traes_6DS_9C9165820 Traes_2BL_3C831BF6E Traes_4BL_ECB2A1411 Traes_1AL_59B2CD6CB Traes_2BL_83EDE2CBB TRAES3BF010400420CFD_g Traes_4DL_D8F7C4555 Traes_2BS_8020C6788 Traes_5DL_B5A2D9515 EPlTAEG00000004761 Traes_3DL_C021777F3 Traes_2AS_486764CB8 EPlTAEG00000004014 Traes_2DS_623438F9A Traes_4AS_623928DB3 Traes_2BS_009718F07 Traes_2DS_B18425991 EPlTAEG00000005786
Traes_5DL_06E515CD3 Traes_1BL_0EB0C09BD Traes_2BS_23FDA3250 Traes_4DS_27BD74521 Traes_6AL_498378B9E Traes_4DS_6D27A2331 Traes_7DL_D063B8057 Traes_3B_2B0FAA3E3 Traes_2AL_E2999071F EPlTAEG00000007069 TRAES3BF032700010CFD_TG Traes_7DS_3FFF1E5B2 Traes_2AL_4829AE71C Traes_4AL_E8C519202 Traes_4DL_3982EBE36 Traes_3AS_55E9080C2 Traes_1DS_AE84D6DBB TRAES3BF094400050CFD_g Traes_4AL_B2F48F9FA Traes_1BS_D3007A1BA Traes_2AS_1E8BDB2C6 Traes_2AS_9DE16F020 Traes_2DL_0F6CA6B24 Traes_7DL_A558E74DF Traes_2BL_60C35B2FE
TRAES3BF101600050CFD_g TRAES3BF005900020CFD_g Traes_1BS_1ABA06771 Traes_2AS_E330AD38C Traes_4BL_2B17F465A Traes_2AL_86EA88A17 Traes_4DS_75ADC8B4C Traes_4DS_75C4B975F EPlTAEG00000009147 Traes_5AL_63E6E6F83 Traes_5DL_21A71B15B TRAES3BF024300050CFD_g TRAES3BF018600030CFD_g Traes_5BL_F93E077BE Traes_3AS_4D3E574D0 EPlTAEG00000009017 Traes_3AS_77794D3E0 TRAES3BF014700030CFD_g Traes_6AS_43AF9296A Traes_6DL_3019F176A TRAES3BF100600030CFD_g Traes_7BS_586D1E6FD Traes_4AL_00DB56D41 Traes_2DS_3A4221B61 Traes_7AL_1CAFC13A8
Traes_6DL_39276DDB6 Traes_1BS_2C98E723E EPlTAEG00000009713 Traes_7DL_6B1D98F8D Traes_2DL_7781801BE TRAES3BF053100080CFD_g Traes_5BL_D448CB984 Traes_5BS_EA45D02B6 Traes_1AS_94BFBAD34 Traes_1AL_7B509569F Traes_4DL_A7FFC65F0 Traes_1BS_931C293A4 Traes_3DL_51B342A41 Traes_3AL_5F62B4B78 Traes_2DL_10F04CFBC Traes_7BL_AB9FDE4F2 Traes_2DL_EA93B788F Traes_7BS_9C61A9363 Traes_1BL_78D0F4408 Traes_5BL_73C3585C3 Traes_4DL_CB2F0447A Traes_1AL_196F8487D Traes_4AL_BF0D3FF35 TRAES3BF081500010CFD_TG Traes_1BS_C5FD21521
Traes_1AL_C4FD07F1C Traes_2AL_EBAB28009 Traes_2BS_642DC63EC Traes_2AL_77FA2E7C9 Traes_7BL_6C0C9C803 EPlTAEG00000003833 Traes_3AS_7B023A4D6 Traes_2BS_A20CCBEC3 Traes_2DS_4A3C77BC3 Traes_4DL_102136B1E TRAES3BF028700110CFD_g TRAES3BF006100020CFD_g Traes_5BL_32C82DE83 Traes_7BL_EABBC21D3 Traes_1AL_14F4067BA Traes_3DL_661D28EB1 Traes_7BL_3DF01ED9A Traes_1AS_288F7D4BE Traes_3AS_4012B35C8 Traes_3DS_4238909FF Traes_3DL_2B2E85990 Traes_5DL_17C48DF84 Traes_5AL_672BAD76F TRAES3BF084600030CFD_g Traes_7DL_D222F9E90
Traes_1DS_C1582EE5C Traes_2AS_A2393F908 Traes_2DS_351BFEFC4 Traes_3AS_7D4114DDC Traes_7DS_F2E677A91 Traes_6BL_B5C52D4FA Traes_5AL_52D8C19CB Traes_2AS_2B95E681C Traes_5BL_21B64BBBE Traes_5BL_B1C448B04 Traes_4AL_E8D42722D Traes_5DL_1C167EFA7 Traes_5BL_87CFD581E Traes_4DL_58713B695 Traes_4AS_43EACD1511 EPlTAEG00000007909 Traes_4AL_2E4552E00 Traes_1AL_EE234DBDA Traes_5BS_9D3C8F831 Traes_6AS_2743E2F32 Traes_5BL_631FCC555 Traes_7AL_6EA2D7D11 Traes_6DL_A3DCB5C33 TRAES3BF066900070CFD_g TRAES3BF060400170CFD_g
Traes_7AS_6200CA75A Traes_5BL_59E02504D Traes_2AS_92AF689531 TRAES3BF019300140CFD_g Traes_5DL_6E81BE289 Traes_4AL_0B6B1F05C TRAES3BF056000020CFD_g Traes_7BL_C6189A653 Traes_7BS_E33CBE41D Traes_7DL_3C20ACB7A Traes_5DL_D80B69113 EPlTAEG00000002055 Traes_1AL_892724660 Traes_6BS_C730D1DDD1 Traes_5AL_C6539F937 EPlTAEG00000005826 Traes_1BL_CF9A1EAC4 Traes_1BL_1AC47C44C Traes_1BL_147FADB3E1 Traes_7AL_9DE1880B7 Traes_7AS_A5D2235F6 Traes_1BL_50DFD3B71 Traes_7DS_21A5C5626 Traes_6BS_F47E1B8D6 Traes_1DS_FB5D75ECD
Traes_5AL_802C1113C Traes_7BL_E36C93154 Traes_3AL_CF48B3F4A TRAES3BF020300010CFD_g EPlTAEG00000009707 TRAES3BF073600110CFD_g Traes_4AL_F4DF89084 EPlTAEG00000007647 Traes_5DL_AC71DE264 Traes_4BL_866C798AC Traes_6BS_0C1DF1E77 Traes_4AL_46C6D02D6 Traes_2DL_151ECCDD2 Traes_4DL_BFB8D99B7 Traes_1DL_1A8264FDC TRAES3BF064700030CFD_g EPlTAEG00000006832 Traes_1BL_49BF78501 Traes_2BL_A547C7BF0 Traes_5DL_0BE2B1D42 Traes_4AL_8D0B3F9BC Traes_7BL_661B177B5 Traes_3AL_562E40B1D Traes_4AL_7391884BF Traes_5DL_677150034
Traes_4DS_D6FC577AE Traes_7BL_BB32C4D68 TRAES3BF133900030CFD_g Traes_5BS_F5CC380DC1 Traes_4AL_E9FD810DB Traes_5AL_CAA4B5F05 Traes_4AL_C04AC0228 Traes_2AL_AC82CB318 Traes_4AL_D8B519897 EPlTAEG00000002151 Traes_6AL_279FFF8B0 Traes_1AL_3ED020D52 EPlTAEG00000002002 Traes_5DL_46C45EC36 Traes_5BL_E3904C0B8 Traes_5BL_58848FF5B Traes_1AL_60AFF4D47 Traes_4DL_38D0D149A Traes_2AL_3DEFEF691 Traes_2DS_DC417840C Traes_4BS_14F4067BA Traes_5AL_FEDEFAFCE Traes_2DL_A43EE8523 Traes_5BL_1A70F4BB0 EPlTAEG00000005254
Traes_5BS_EA45D02B61 Traes_2DL_80A108A93 Traes_5DS_90FB4288A Traes_6BL_6D1E03CE4 Traes_1BL_434A51D9D Traes_3AL_B85563986 Traes_4DL_22AAB8305 Traes_4BL_662A9D4FE1 Traes_6BS_89E8D55D0 Traes_5DL_FAF23C705 Traes_6DS_EF4A57213 Traes_1BS_01413D2BA EPlTAEG00000005340 EPlTAEG00000004511 EPlTAEG00000008651 Traes_2DL_89552AB7D Traes_5BL_D58B8A023 Traes_1DS_BC562BD53 Traes_1BL_AB69696C8 Traes_6AL_817634DE1 Traes_7AL_44086C56B EPlTAEG00000009381 EPlTAEG00000007417 TRAES3BF053500060CFD_g Traes_6BL_B7F49284D
Traes_2AS_DBA88CF6F EPlTAEG00000003701 Traes_4BL_810660334 Traes_2DL_D91DFAF49 TRAES3BF115600020CFD_g Traes_2BS_7C8D6844C Traes_2AS_606918BFA Traes_5BL_EBDF639DB Traes_3B_547FDBB4D Traes_7BS_04E06B751 Traes_7AL_8AE463992 Traes_1BS_A8D6A8E65 Traes_2DS_CBD533551 Traes_2BL_7BB7F9970 Traes_1BL_7B3A24845 Traes_1AL_6B871A8AF EPlTAEG00000006883 Traes_4DS_D9BBB4250 EPlTAEG00000000551 EPlTAEG00000008904 Traes_7AL_1C7EDE4C1 Traes_3AL_86453421A Traes_5AL_E65B98E54 Traes_4AS_BA12D96BA EPlTAEG00000005660
EPlTAEG00000009734 Traes_7DL_6874E0AF7 EPlTAEG00000009058 Traes_7AS_5F31DACE1 Traes_5DS_28949833C Traes_7AS_1F8F80CC0 Traes_5BS_5A27D3130 TRAES3BF116200370CFD_g Traes_7AL_F5A9079A0 Traes_4BL_14F4067BA Traes_6BS_E8BBBDB21 Traes_3DS_CA5D50CB4 Traes_7AS_EE06BF5E8 TRAES3BF070600010CFD_g Traes_3DS_73A007E8D TRAES3BF020200100CFD_g Traes_1DL_6067957D4 Traes_3DL_1E79B33A9 Traes_7AL_8DCB7BFF6 Traes_4BL_EC55DE39B Traes_6BL_40D3C5E0B Traes_7BL_165F37E7C Traes_6BS_98B4330E2 Traes_5DL_CF2339BD4 Traes_7DL_6599172BA
Traes_3AS_8529BBEC2 TRAES3BF127900020CFD_g Traes_5DL_F2CECDE24 Traes_2BL_AD65C7C0C Traes_4DS_107203681 EPlTAEG00000008525 TRAES3BF001300030CFD_g TRAES3BF052700420CFD_g Traes_7AL_B88F6A3D3 Traes_5AL_8453D8DEB TRAES3BF026900010CFD_g Traes_5BL_B94B6FD53 Traes_5BL_BD8B584C3 Traes_4BS_416F52524 Traes_7AS_CA4999A19 Traes_6DL_1CF72D1DE Traes_4AS_54DE4BD86 Traes_3AS_0A5EBDE8B Traes_7BL_2FEB769EF Traes_2BL_439C794F5 Traes_5BL_B7D327C5B Traes_6DL_8B885617C Traes_1AL_2103C5913 Traes_5BL_AAA14A11B Traes_1DS_14F4067BA
Traes_6DL_CB688A0EE TRAES3BF072500080CFD_g Traes_7BL_1967826F1 Traes_7DS_088BAFEAD TRAES3BF003800030CFD_g Traes_1AS_AD7C09034 Traes_2AL_C9673C7FA Traes_4AL_759A74D71 EPlTAEG00000002577 Traes_7DL_551518E70 Traes_2AS_1FC67C1BD Traes_1DL_19B4BD837 Traes_5DL_F6CDA1585 Traes_4DL_399B0A341 Traes_2DL_68D8EF127 Traes_5BL_3708D914A Traes_5AL_F55532B1D Traes_5DL_24C27A986 Traes_3DS_65E79A98C Traes_2AL_1FB1C44F1 Traes_6BS_98B4330E21 EPlTAEG00000007988 Traes_2AS_FB915AB8E Traes_1BL_BBB0D9844 TRAES3BF114500010CFD_g
Traes_6BL_A67AD0082 Traes_2DL_3E54BBB13 Traes_2AS_7C5C24304 Traes_2BL_9CE17D6FB EPlTAEG00000009414 Traes_4BS_2C1809260 Traes_2BS_72B0BBF2F Traes_7DS_63C37682F Traes_7BL_8E0BDA8BF Traes_2BS_DF4ACC801 Traes_1BL_A7ACBE825 Traes_6BL_F9C5225EC EPlTAEG00000003809 Traes_7AS_F9A1B45D1 Traes_6AS_9B0ECAFB4 Traes_3DS_FB4C73FFA Traes_4DL_B8EF52976 Traes_1DS_947F6918F Traes_3B_8A8D45367 Traes_1AS_C1C254BCE Traes_5BL_808FF9377 Traes_1AL_C9FA47CAC Traes_3DL_2AAF732B7 Traes_4DS_2EA7002F2 Traes_3DL_B87DBEDA3
TRAES3BF182500020CFD_g Traes_5DS_C4907DC8B Traes_4AL_ABD465CB6 Traes_2DL_BC765BC5F Traes_6BS_C730D1DDD Traes_7DS_E0D29BF7D1 Traes_5BL_C0B640406 Traes_2BL_EBBCD9AC4 TRAES3BF057400030CFD_g Traes_4DL_1E2D5930D Traes_4DS_3E3716950 EPlTAEG00000008223 Traes_1AL_D52432D7C Traes_6AL_D51D8E06E Traes_7DS_DB1A0D4FD Traes_1BL_DCCBC427D Traes_4BL_7514715171 Traes_1BL_DA4EE7BDD Traes_4BS_4C7DB5DA9 TRAES3BF036800110CFD_g Traes_4DS_92264B9F4 Traes_2AL_D0D84176E Traes_1AL_248F9075E Traes_6DS_E109E2B11 Traes_4AS_BC71D3011
TRAES3BF091600240CFD_g TRAES3BF089500100CFD_g TRAES3BF006400030CFD_g Traes_5AL_53530EC32 EPlTAEG00000007369 EPlTAEG00000002636 Traes_7BL_40F9CDDDB Traes_2AL_30692AE33 Traes_1AL_A9E8A8D57 Traes_4AL_F415BFF34 Traes_6AS_14F4067BA TRAES3BF048800060CFD_g EPlTAEG00000003210 Traes_2BL_41F803764 Traes_4DS_A5BF2203B Traes_3AL_CF3736974 Traes_2BL_BBBC1D481 Traes_4AL_D53883B0D Traes_4DL_C82B0CCB0 Traes_3AS_924A341AA Traes_4DL_BAA3F5089 Traes_2BL_F17D2AE55 Traes_3DL_AC4D757B5 Traes_7BL_1D203BA43 Traes_2AL_EA83C48EF
Traes_3DS_487DDADFF Traes_1BL_6FE4EB955 Traes_2AL_790427452 Traes_2DL_BD7C8DE17 Traes_4BS_06EE678FF Traes_1AS_E462790E6 Traes_1AS_8A319EC97 Traes_3AL_D99C70317 Traes_7AS_55A7FA51E Traes_6DL_973212315 TRAES3BF007400060CFD_g Traes_5AL_A78228B22 Traes_1AS_BC2A165FE Traes_2AL_12CDCE03A Traes_7DL_4EC2E9B73 Traes_7BL_BDDD549E1 Traes_1AS_5D49E176D Traes_5BL_6F5717D80 Traes_2AS_4452560E3 Traes_5DL_701598D5F Traes_2BS_3F0DE2F8C Traes_3AL_7C470C438 Traes_5BL_9A7C3FB41 Traes_2BS_1F99291C7 Traes_2BS_C3D8CE069
Traes_4AS_E8C519202 Traes_4AL_24331D947 Traes_2DL_1D117D275 Traes_5AS_7D519210E Traes_3DS_0FE73B816 Traes_4BS_90A45EF03 Traes_4AS_78CFEFB64 Traes_4AL_E18878CF5 Traes_4DS_96D5E1B16 Traes_6AS_9B0ECAFB41 Traes_1BL_2CC655472 Traes_2BL_03D00DB3C Traes_5BS_160C44A80 Traes_1BL_3AA1188A6 Traes_4AL_0F17B9464 Traes_7BL_BDDD549E11 EPlTAEG00000004103 Traes_6DS_862E79DF4 TRAES3BF029700080CFD_g Traes_4AS_E4C988485 Traes_1DL_17A3A1290 Traes_2BL_2D591F80C Traes_2AL_DD41076C7 Traes_4DS_CE4357887 Traes_4DL_88ABAD6C0
EPlTAEG00000007498 Traes_7DL_0C5D45BFA Traes_5DL_9C6AEC855 TRAES3BF139100050CFD_g Traes_6BS_A1BCAA7ED Traes_3AL_241078CDA Traes_6DS_324E2E32A Traes_3DS_7A14972E1 Traes_3DS_98553B5F4 Traes_5BL_19BA8437B Traes_1AL_BB9F29953 Traes_7BS_496CC0DC2 Traes_5DL_EE1D34501 Traes_7DL_7D4AD2BC2 TRAES3BF155100030CFD_g Traes_3DS_13606A5C7 Traes_2AL_44B79DF0C EPlTAEG00000007737 Traes_4BL_3A48D0D84 Traes_7DS_9E676A2C7 Traes_4BL_85FA0FC2C Traes_5DL_F149F6BD2 Traes_4AL_B074224C0 Traes_6BL_5D3EEF640 Traes_1BL_E233C5D1F
Traes_4AL_6B540C95C Traes_2DL_82737388E Traes_1DS_4D05A6D4B Traes_5AS_9C7C92E71 Traes_5BS_FA51386D7 Traes_1AS_F5BFC72C51 EPlTAEG00000009441 Traes_2AS_5C1EBE599 Traes_4AL_2A6C6F593 Traes_4BL_BE3E058A6 Traes_6BL_14F4067BA Traes_4DL_924C61515 EPlTAEG00000006522 EPlTAEG00000009566 Traes_6BS_BEE0205A4 EPlTAEG00000000058 Traes_5DL_326073B5C Traes_4AS_37F805FF1 Traes_4BL_7E9FC4E29 Traes_7DS_4D3DBF10A Traes_3DS_96929C4E3 Traes_1BL_DC5F376A2 Traes_4AS_DFCF6A7CB Traes_2BL_D642EDA44 Traes_6AL_EA45D02B6
Traes_4DS_F0C4FFBA9 Traes_7AL_9E9F1E0E7 Traes_7AL_067A71FED Traes_4DS_21B8E0FF7 Traes_6AL_27B8E50C4 Traes_6DS_D08295389 Traes_7AS_02829024C Traes_4DL_B4FCBCF78 Traes_1DL_5BCAB5AE5 Traes_4BS_5A606CB40 TRAES3BF033000010CFD_g TRAES3BF059600020CFD_g Traes_2BL_B489A39AC TRAES3BF066700160CFD_g Traes_4DS_DC7817860 Traes_2BL_1177C4EFF Traes_3AL_681E3F859 Traes_4BL_BAFA18B1D TRAES3BF025800040CFD_g Traes_7DL_32AC0405A Traes_2BS_742653D66 Traes_6BL_D3FA5A946 Traes_2BL_532094CCC Traes_7DL_5F29AA8A8 Traes_4AL_04472899E
EPlTAEG00000003067 Traes_6BL_B9D514C3D Traes_7BL_EAB933665 Traes_7BL_7117327A0 Traes_1BL_BDD71077B Traes_4BL_CAE2B9155 Traes_3DS_1A8DD29C0 Traes_4DS_ECE3F21FA Traes_1AL_FAF728A35 Traes_5DL_DEAE3B117 Traes_2BL_739A3AD20 Traes_5DL_0D03F01B7 Traes_4DL_5640A8CC5 TRAES3BF080700050CFD_g Traes_4BS_0CBFE3380 EPlTAEG00000001233 Traes_2AL_341202155 Traes_6DL_434BF5425 Traes_1AS_E0B6895AE Traes_1AL_0D6B62738 Traes_2AL_462550327 Traes_7DS_97A1BFD48 Traes_5DL_A1EC85C30 Traes_2BL_7124E386A Traes_5BL_F48317F91
Traes_5BL_86F2EC1B0 EPlTAEG00000006918 Traes_7AS_90DEFF0A2 Traes_3DL_A3A620AEC Traes_5AS_94ACA1538 TRAES3BF024200020CFD_g Traes_2BL_45604F6DA Traes_7AL_6398B76EE Traes_5DL_104A8910A Traes_2AL_F3A9EB951 TRAES3BF010200110CFD_g Traes_5AL_D5799A17A Traes_6BS_BE99D0C9A Traes_2AS_8169B126A Traes_4BL_5AF8E2257 Traes_2BS_539B0CDFE Traes_5DL_42668D86E Traes_4AL_9DBB68E8F Traes_2DL_07E54848B EPlTAEG00000002945 Traes_6DL_90AF91F23 Traes_4DL_F7B5BD883 TRAES3BF089500060CFD_g Traes_4AL_D41A9CCB8 Traes_5AL_C9486E4B1
TRAES3BF081500040CFD_g Traes_4AL_E78C22264 TRAES3BF079900080CFD_g Traes_6AL_D07E3357C EPlTAEG00000007225 Traes_5AS_3756D76451 Traes_3DL_E7983BF89 Traes_6DL_903B9DCBF Traes_3DL_DC71E47C5 TRAES3BF021000030CFD_g Traes_2BL_54FA866FD Traes_5BL_FDD17D8CA Traes_5AL_98E4B09F2 Traes_1AL_5E9E6239D Traes_3DL_22E6E3347 Traes_5AS_3756D7645 Traes_5BL_660903797 TRAES3BF024300130CFD_g Traes_3DS_0386B4C3F Traes_7AS_6C725390E Traes_4AS_43EACD151 TRAES3BF103400010CFD_g Traes_2AL_1903AA73E Traes_2AS_04CAF5838 Traes_5AL_534F40911
Traes_1BS_6799B4072 Traes_6BL_D94055950 EPlTAEG00000009377 Traes_3B_C613F9880 Traes_3B_1FF54AB12 Traes_6DL_5C12D3124 EPlTAEG00000006250 Traes_7AS_1D1183D6F Traes_6AS_9B631E9AF Traes_1BL_8F261F085 Traes_1BL_73B971FEF Traes_2AL_924E3FFA0 Traes_3DL_CC7D579D5 Traes_7BL_24E462589 Traes_1DS_D38529766 Traes_3AS_373244E1C Traes_1AS_79C89E16F Traes_2AL_783CF383F Traes_5AL_0111F1298 Traes_7BL_79F1D9867 EPlTAEG00000002207 Traes_4DL_986C37E09 Traes_2BL_39B15A895 Traes_4AS_126324B061 Traes_4AS_319E8321D
TRAES3BF007300500CFD_g Traes_7BS_13BE18136 Traes_2AS_1161E1D2E Traes_2AS_9A4BE59371 Traes_1BL_190920E1E Traes_2AL_5E2E7E600 Traes_2DS_3E2552862 Traes_5BL_628390692 EPlTAEG00000000572 Traes_2DS_001B0C217 TRAES3BF280700010CFD_g Traes_2BS_EC8DDDC7C Traes_2DS_915D15B39 Traes_3DL_54F52A119 Traes_7AS_860ACFB35 Traes_1AS_50A9571C3 EPlTAEG00000000093 Traes_1AL_A47B8A0A3 Traes_2BS_519074A91 EPlTAEG00000006786 Traes_5DL_1CD1BF5D7 Traes_5DL_B62A1D92C Traes_4AS_ED397786C Traes_1AS_34EBE13DB Traes_6BS_59D647C2C
Traes_3B_55B471F65 Traes_2AL_E1B2BB4DC Traes_4DS_732407927 Traes_7DS_6C9677E96 Traes_3B_C49728332 Traes_2BL_1EC425C26 Traes_4AL_BF403A651 Traes_5AL_6D71DD2B6 Traes_1BS_6251FBB34 Traes_6BL_5BF88A3BB Traes_6AS_8D9AD5A37 Traes_5BL_B7A9A15FF Traes_6DS_DE865EA6D Traes_1DL_14F4067BA Traes_2AL_2F860EA8F Traes_2DL_0896D13AE Traes_7DL_70C90198F Traes_1AL_6A96503C6 Traes_3AL_FF45EE896 Traes_2AL_044127979 Traes_7AL_A2EF69B5D Traes_1DL_1853081BE Traes_6AL_6DB42F289 Traes_5AL_C7EAE22CC Traes_2DL_AA319AB9D
Traes_4DL_57C0F257F Traes_4DS_C22A101FE TRAES3BF004500030CFD_g Traes_3AS_4C9442B30 TRAES3BF228300010CFD_g Traes_6DL_8F00A6328 Traes_7DS_B90CF0015 Traes_6AS_A07F8480F Traes_6BS_21574D556 Traes_1BL_6207B6BF8 TRAES3BF131800010CFD_g TRAES3BF025100010CFD_g Traes_4DS_B8A5D78BD EPlTAEG00000006473 Traes_6AL_0CD92304D Traes_4AL_A7892B623 Traes_6DL_0DAAB6E1B Traes_5BL_ED63BC558 Traes_4AS_6CCFC48FD EPlTAEG00000009665 Traes_3DL_E21790878 Traes_2AL_4648E752E Traes_2DS_E27ADECC6 Traes_2BL_A29A926F3 EPlTAEG00000005128
Traes_4DL_323CD2A45 Traes_7DS_BC9426B0F EPlTAEG00000006622 Traes_2AS_328778A05 Traes_6AL_EE3AE43A51 Traes_2AS_E3356AB19 Traes_2DL_28E14C5AC Traes_7AL_478843B7A EPlTAEG00000009389 Traes_3DS_67795E357 Traes_5BS_F5CC380DC Traes_2AL_DF82E459F Traes_5BS_D1C03C165 Traes_6DL_9872F14C6 Traes_4AL_7AFBA6334 Traes_5AL_2F93FD88F EPlTAEG00000004575 TRAES3BF076800010CFD_g Traes_2BL_CCFB52F73 Traes_2DS_99B8F339A Traes_3DL_B7D1D4F81 Traes_5DL_92F6F4B82 Traes_1BL_90AEA85D5 Traes_6BL_77541CD59 Traes_3AS_49D169B7B
Traes_4AL_199E1CE2E Traes_7AL_97E4612EF Traes_4BL_54689C3C1 Traes_1DS_4BB707532 Traes_1AL_047E5779D EPlTAEG00000007501 Traes_4BS_9CD2C737F TRAES3BF031600030CFD_g Traes_3AS_B999DE81C TRAES3BF086700040CFD_g Traes_6AL_03D00DB3C Traes_2BS_F5C823BE4 Traes_3B_C2322B0CB Traes_2DL_4CFD341D6 Traes_6AL_EDE705DBA Traes_7BS_D954E413D EPlTAEG00000007630 Traes_5BS_1E96FA589 Traes_4DS_FB5C2E77A Traes_6AS_2450324671 Traes_2AL_A14C7E22A Traes_4AS_56D70CD231 Traes_7AL_A343EC774 Traes_7AS_034BAA529 Traes_6BS_9226FBE33
EPlTAEG00000002982 TRAES3BF024600100CFD_g Traes_2BL_3E5BB539F Traes_5DS_FC6EAC840 Traes_6BL_722B84F24 Traes_4BL_1BB7D194D Traes_7BS_39E007C65 TRAES3BF154700010CFD_g Traes_2DL_6B5326677 TRAES3BF025200020CFD_g Traes_4DL_7CF2936BF Traes_7AL_D12C48F5D EPlTAEG00000001750 Traes_7DL_97F5E33E6 Traes_7BL_820602F3E Traes_5DL_783932108 TRAES3BF061100100CFD_g Traes_2DS_3A3BDD0B2 Traes_2AL_00BF6ABD2 Traes_2AL_996BA2DD5 Traes_5DL_42940533B EPlTAEG00000002831 Traes_2BS_5A3F0F7D3 Traes_4AL_B0C867A5B Traes_5DL_15DB2AC24
Traes_1DL_6774B062E EPlTAEG00000003063 Traes_6DS_FA601B27D Traes_5DL_25F045F32 Traes_2AS_907F630DB Traes_5BL_99BAA4CB8 Traes_2DL_4F270FCB3 Traes_5DL_83B36F782 Traes_7DL_4C4167A25 EPlTAEG00000003748 Traes_6DS_3B66E5595 Traes_6BS_7EBEE9566 EPlTAEG00000008775 Traes_1BS_F1838F858 Traes_7DS_80064D907 Traes_2DL_335763656
